Phosphotransferase system (PTS) - Nocardia huaxiensis
KEGG pathway nhu02060
Organism: Nocardia huaxiensis (Prokaryotes > Bacteria > Actinomycetota > Nocardia)
Derived from the reference map by orthology, which does not show that the pathway is active here.
Class: Environmental Information Processing > Membrane transport

Interactions and regulation (reference wiring, genes placed by orthology)
* Key: -> activation, -| inhibition, => induced expression, =| repressed expression, --- binding, -+- dissociation, ..> indirect effect, -/- lost interaction, ... state change.
* ptsP -> H0264_27030 [ptsH] (phosphorylation)
* H0264_27030 [ptsH] -> H0264_27045 [crr]; H0264_27035 [nagE]; the complex of H0264_06745 [ulaA] + H0264_06740 [ulaC] (phosphorylation)
* H0264_27045 [crr] is linked to D-Glucose 6-phosphate (relation type not given)
* H0264_27035 [nagE] is linked to N-Acetyl-D-glucosamine 6-phosphate (relation type not given)
* H0264_27045 [crr] is linked to Maltose 6'-phosphate/D-Glucose 6-phosphate (relation type not given)
* H0264_27045 [crr] is linked to Arbutin 6-phosphate/Salicin 6-phosphate/6-Phospho-beta-D-glucosyl-(1,4)-D-glucose (relation type not given)
* H0264_27045 [crr] is linked to N-Acetylmuramic acid 6-phosphate (relation type not given)
* H0264_27045 [crr] is linked to alpha,alpha'-Trehalose 6-phosphate (relation type not given)
* The complex of H0264_06745 [ulaA] + H0264_06740 [ulaC] is linked to L-Ascorbate 6-phosphate (relation type not given)
* D-Glucose is linked to H0264_27045 [crr] (relation type not given)
* N-Acetyl-D-glucosamine is linked to H0264_27035 [nagE] (relation type not given)
* Maltose/D-Glucose is linked to H0264_27045 [crr] (relation type not given)
* Arbutin/Salicin/Cellobiose is linked to H0264_27045 [crr] (relation type not given)
* alpha,alpha-Trehalose is linked to H0264_27045 [crr] (relation type not given)
* N-Acetylmuramate is linked to H0264_27045 [crr] (relation type not given)
* Ascorbate is linked to the complex of H0264_06745 [ulaA] + H0264_06740 [ulaC] (relation type not given)

Genes
* ptsP (H0264_27025): phosphoenolpyruvate--protein phosphotransferase [K08483; EC 2.7.3.9]
* H0264_27030: HPr family phosphocarrier protein [K02784]
* H0264_27045: PTS glucose transporter subunit IIA [K02777; EC 2.7.1.-]
* H0264_27035: PTS transporter subunit EIIC [K02804; EC 2.7.1.193]
* H0264_06740: PTS sugar transporter subunit IIA [K02821; EC 2.7.1.194]
* H0264_06745: PTS ascorbate transporter subunit IIC [K03475]
